A KEGG organism pathway
Organism: Proteus vulgaris (Prokaryotes > Bacteria > Enterobacteria > Proteus)
Derived from the reference map by orthology, which does not show that the pathway is active here.

Reactions
  D-Ornithine <=> 5-Amino-2-oxopentanoic acid. D-Ornithine + 2-Oxo acid <=> 5-Amino-2-oxopentanoic acid + D-Amino acid (R02459, EC 2.6.1.21). Catalysed by D-alanine transaminase: CRN77_10360.
  D-Arginine <=> 5-Guanidino-2-oxopentanoate. D-Arginine + 2-Oxo acid <=> 5-Guanidino-2-oxopentanoate + D-Amino acid (R02924, EC 2.6.1.21). Catalysed by D-alanine transaminase: CRN77_10360.
  L-Arginine <=> D-Arginine (R00567, EC 5.1.1.10). Catalysed by amino-acid racemase: CRN77_10030.
  L-Alanine <=> D-Alanine (R00401, EC 5.1.1.1). Catalysed by alanine racemase: alr (CRN77_05910), alr (CRN77_11525).
  D-Alanine <=> Pyruvate. D-Alanine + 2-Oxoglutarate <=> Pyruvate + D-Glutamate (R01148, EC 2.6.1.21). Catalysed by D-alanine transaminase: CRN77_10360.
  D-Alanine => D-Alanyl-D-alanine. ATP + 2 D-Alanine <=> ADP + Orthophosphate + D-Alanyl-D-alanine (R01150, EC 6.3.2.4). Catalysed by D-alanine-D-alanine ligase: CRN77_12850.
  D-Alanine <=> Pyruvate. D-Amino acid + Pyruvate <=> 2-Oxo acid + D-Alanine (R01344, EC 2.6.1.21). Catalysed by D-alanine transaminase: CRN77_10360.
  L-Glutamine <=> D-Glutamine (R00579, EC 5.1.1.10). Catalysed by amino-acid racemase: CRN77_10030.
  D-Glutamine => D-Glutamate. D-Glutamine + H2O <=> D-Glutamate + Ammonia (R01579, EC 3.5.1.2). Catalysed by glutaminase: CRN77_17920.
  D-Glutamate => UDP-N-acetylmuramoyl-L-alanyl-D-glutamate. ATP + UDP-N-acetylmuramoyl-L-alanine + D-Glutamate <=> ADP + Orthophosphate + UDP-N-acetylmuramoyl-L-alanyl-D-glutamate (R02783, EC 6.3.2.9). Catalysed by UDP-N-acetylmuramoylalanine--D-glutamate ligase: CRN77_08735.
  L-Glutamate <=> D-Glutamate (R00260, EC 5.1.1.3). Catalysed by glutamate racemase: CRN77_03480.
  L-Serine <=> D-Serine (R00589, EC 5.1.1.10). Catalysed by amino-acid racemase: CRN77_10030.
  D-Serine <=> Pyruvate. D-Serine <=> Pyruvate + Ammonia (R00221, EC 4.3.1.18). Catalysed by D-serine dehydratase: CRN77_00290.
  L-Ornithine <=> D-Ornithine (R00672, EC 5.1.1.10). Catalysed by amino-acid racemase: CRN77_10030.
  D-Phenylalanine => Phenylpyruvate. D-Phenylalanine + H2O + Quinone <=> Phenylpyruvate + Ammonia + Hydroquinone (R01374, EC 1.4.5.1). Catalysed by D-amino-acid dehydrogenase: CRN77_11520.
  D-Phenylalanine <=> Phenylpyruvate. D-Phenylalanine + 2-Oxoglutarate <=> Phenylpyruvate + D-Glutamate (R01582, EC 2.6.1.21). Catalysed by D-alanine transaminase: CRN77_10360.
  L-Cysteine <=> D-Cysteine (R00903, EC 5.1.1.10). Catalysed by amino-acid racemase: CRN77_10030.
  LL-2,6-Diaminoheptanedioate <=> meso-2,6-Diaminoheptanedioate (R02735, EC 5.1.1.7). Catalysed by diaminopimelate epimerase: CRN77_02950.
  meso-2,6-Diaminoheptanedioate => L-Lysine. meso-2,6-Diaminoheptanedioate <=> L-Lysine + CO2 (R00451, EC 4.1.1.20). Catalysed by diaminopimelate decarboxylase: CRN77_17830.
  L-Lysine <=> D-Lysine (R00460, EC 5.1.1.10). Catalysed by amino-acid racemase: CRN77_10030.
  D-Lysine => 6-Amino-2-oxohexanoate. D-Lysine + 2-Oxo acid <=> 6-Amino-2-oxohexanoate + D-Amino acid (R02851, EC 2.6.1.21). Catalysed by D-alanine transaminase: CRN77_10360.

This pathway is D-Amino acid metabolism - Proteus vulgaris.
KEGG pathway pvg00470
Class: Metabolism > Metabolism of other amino acids
